Organism: Barrientosiimonas humi. Proteins placed by automatic annotation (unreviewed entries).

Sub-pathway: UMP from uracil
Step 1 of 1: uracil phosphoribosyltransferase (EC 2.4.2.9). Genes: upp (FB554_3331, A0A542WZM1)
  UMP + diphosphate = 5-phospho-alpha-D-ribose 1-diphosphate + uracil [RHEA:13017]

Pathway: UMP biosynthesis via salvage pathway (pyrimidine metabolism) in Barrientosiimonas humi.
